Glycerol degradation via glycerol kinase pathway in Mycobacterium sinensis

Class: Polyol metabolism. Proteins placed by automatic annotation (unreviewed entries).

Sub-pathway: sn-glycerol 3-phosphate from glycerol
Step 1 of 1: glycerol kinase (EC 2.7.1.30). Genes: glpK (JDM601_3977, F5YSY8)
  glycerol + ATP = sn-glycerol 3-phosphate + ADP + H(+) [RHEA:21644]
